# Homologous recombination - Yersinia entomophaga
KEGG pathway yeg03440
Organism: Yersinia entomophaga (Prokaryotes > Bacteria > Enterobacteria > Yersinia)
The steps and any description are KEGG's general ones. This genome's genes are matched to them by orthology.
Class: Genetic Information Processing > Replication and repair

Homologous recombination (HR) is essential for the accurate repair of DNA double-strand breaks (DSBs), potentially lethal lesions. HR takes place in the late S-G2 phase of the cell cycle and involves the generation of a single-stranded region of DNA, followed by strand invasion, formation of a Holliday junction, DNA synthesis using the intact strand as a template, branch migration and resolution. It is investigated that RecA/Rad51 family proteins play a central role. The breast cancer susceptibility protein Brca2 and the RecQ helicase BLM (Bloom syndrome mutated) are tumor suppressors that maintain genome integrity, at least in part, through HR.

[Genes]
  PL78_09000: ssDNA exonuclease RecJ [K07462; EC 3.1.-.-]
  PL78_10915: single-stranded DNA-binding protein [K03111]
  recF (PL78_12420): recombination protein F [K03629]
  recO (PL78_15280): DNA repair protein RecO [K03584]
  recR (PL78_00660): recombination protein RecR [K06187]
  recA (PL78_14645): recombinase A [K03553]
  PL78_08190: DNA polymerase I [K02335; EC 2.7.7.7]
  ruvA (PL78_04440): ATP-dependent DNA helicase RuvA [K03550]
  ruvB (PL78_04445): ATP-dependent DNA helicase RuvB [K03551; EC 5.6.2.4]
  ruvC (PL78_04435): Holliday junction resolvase [K01159; EC 3.1.21.10]
  PL78_08110: ATP-dependent DNA helicase RecG [K03655; EC 5.6.2.4]
  recB (PL78_08785): exonuclease V subunit beta [K03582; EC 3.1.11.5]
  recC (PL78_08795): exonuclease V subunit gamma [K03583; EC 3.1.11.5]
  recD (PL78_08780): exonuclease V subunit alpha [K03581; EC 3.1.11.5]
  dnaE (PL78_08575): DNA polymerase III subunit alpha [K02337; EC 2.7.7.7]
  PL78_12425: DNA polymerase III subunit beta [K02338; EC 2.7.7.7]
  PL78_00650: DNA polymerase III subunits gamma and tau [K02343; EC 2.7.7.7]
  holA (PL78_01140): DNA polymerase III subunit delta [K02340; EC 2.7.7.7]
  PL78_03140: DNA polymerase III subunit delta' [K02341; EC 2.7.7.7]
  PL78_06720: DNA polymerase III subunit epsilon [K02342; EC 2.7.7.7]
  PL78_18700: DNA polymerase III subunit theta [K02345; EC 2.7.7.7]
  PL78_13325: DNA polymerase III subunit chi [K02339; EC 2.7.7.7]
  PL78_13525: DNA polymerase III subunit psi [K02344; EC 2.7.7.7]
  PL78_07805: primosome assembly protein PriA [K04066; EC 5.6.2.4]
  PL78_12875: primosomal replication protein N [K02686]
  PL78_00610: prephenate dehydrogenase [K04067]
